Organism: Microbacterium lushaniae. Proteins placed by automatic annotation (unreviewed entries).

Sub-pathway: L-valine from pyruvate
Step 1 of 4: acetolactate synthase (EC 2.2.1.6). Genes: ilvN (F6J85_10260, A0A5J5JKH6), F6J85_10265 (A0A5J6L4H4)
  2 pyruvate + H(+) = (2S)-2-acetolactate + CO2 [RHEA:25249]
Step 2 of 4: ketol-acid reductoisomerase (NADP(+)) (EC 1.1.1.86); ketol-acid reductoisomerase [NAD(P)(+)] (EC 1.1.1.383). Genes: ilvC (F6J85_10255, A0A5J6L4Z0)
  (2R)-2,3-dihydroxy-3-methylbutanoate + NADP(+) = (2S)-2-acetolactate + NADPH + H(+) [RHEA:22068]
  (2R,3R)-2,3-dihydroxy-3-methylpentanoate + NADP(+) = (S)-2-ethyl-2-hydroxy-3-oxobutanoate + NADPH + H(+) [RHEA:13493]
Step 3 of 4: dihydroxy-acid dehydratase (EC 4.2.1.9). Genes: ilvD (F6J85_10270, A0A5J5JMN3)
  (2R,3R)-2,3-dihydroxy-3-methylpentanoate = (S)-3-methyl-2-oxopentanoate + H2O [RHEA:27694]
  (2R)-2,3-dihydroxy-3-methylbutanoate = 3-methyl-2-oxobutanoate + H2O [RHEA:24809]
Step 4 of 4: branched-chain-amino-acid transaminase (EC 2.6.1.42). Genes: F6J85_10215 (A0A5J6L4G8)
  L-leucine + 2-oxoglutarate = 4-methyl-2-oxopentanoate + L-glutamate [RHEA:18321]
  L-valine + 2-oxoglutarate = 3-methyl-2-oxobutanoate + L-glutamate [RHEA:24813]
  L-isoleucine + 2-oxoglutarate = (S)-3-methyl-2-oxopentanoate + L-glutamate [RHEA:24801]

Pathway: L-valine biosynthesis (amino-acid biosynthesis) in Microbacterium lushaniae.
